Phosphatidylcholine biosynthesis in Leucocoprinus leucothites

Class: Phospholipid metabolism. Proteins placed by automatic annotation (unreviewed entries).

Member: phosphatidylethanolamine N-methyltransferase (EC 2.1.1.17). Genes: D9756_008040 (A0A8H5D4A3)
  a 1,2-diacyl-sn-glycero-3-phosphoethanolamine + S-adenosyl-L-methionine = a 1,2-diacyl-sn-glycero-3-phospho-N-methylethanolamine + S-adenosyl-L-homocysteine + H(+) [RHEA:11164]
Member: phosphatidyl-N-methylethanolamine N-methyltransferase (EC 2.1.1.71). Genes: D9756_006997 (A0A8H5D624)
  a 1,2-diacyl-sn-glycero-3-phospho-N-methylethanolamine + S-adenosyl-L-methionine = a 1,2-diacyl-sn-glycero-3-phospho-N,N-dimethylethanolamine + S-adenosyl-L-homocysteine + H(+) [RHEA:32735]
  a 1,2-diacyl-sn-glycero-3-phospho-N,N-dimethylethanolamine + S-adenosyl-L-methionine = a 1,2-diacyl-sn-glycero-3-phosphocholine + S-adenosyl-L-homocysteine + H(+) [RHEA:32739]
Other members. Genes: D9756_006994 (A0A8H5D6S0)
